Multi-process regulation > phosphatidylinositol and inositol phosphate system > biosynthesis > phosphatidylinositol kinase activities > phosphatidylinositol 3,5-bisphosphate biosynthesis scaffold protein (VAC14)
Trochodendron aralioides, MapMan bin assignment (PLAZA 5.0)

Identifier: 27.5.1.4.5
Parent bin: Multi-process regulation > phosphatidylinositol and inositol phosphate system > biosynthesis > phosphatidylinositol kinase activities

Genes assigned to this bin (3):
- TAR371G0986
- TAR622G0124
- TAR629G1492
